L-methionine biosynthesis via salvage pathway in Salinicoccus hispanicus

Class: Amino-acid biosynthesis. Proteins placed by automatic annotation (unreviewed entries).

Sub-pathway: S-methyl-5-thio-alpha-D-ribose 1-phosphate from S-methyl-5'-thioadenosine (hydrolase route)
Step 1 of 2: adenosylhomocysteine nucleosidase (EC 3.2.2.9); methylthioadenosine nucleosidase (EC 3.2.2.16). Genes: mtnN (GQ671_01955, A0A6N8TWI6)
  S-methyl-5'-thioadenosine + H2O = 5-(methylsulfanyl)-D-ribose + adenine [RHEA:13617]
  S-adenosyl-L-homocysteine + H2O = S-(5-deoxy-D-ribos-5-yl)-L-homocysteine + adenine [RHEA:17805]
  5'-deoxyadenosine + H2O = 5-deoxy-D-ribose + adenine [RHEA:29859]
